KBase model GCF_000195085.1: Fatty acid biosynthesis
Organism: Candidatus Pelagibacter sp. IMCC9063
27 reactions and 8 genes.
The model file names no subsystems; reactions are grouped by the subsystem or pathway that their identifiers have in BiGG, VMH, KEGG or MetaCyc, so a group may be only a fragment of its pathway.

reaction | equation | compartment | EC | gene rule | PMID
biotin-carboxyl-carrier-protein:carbon-dioxide ligase (ADP-forming) | ATP + H2CO3 + Holo-[carboxylase] <=> ADP + Phosphate + H+ + Carboxybiotin-carboxyl-carrier protein | cytosol | 6.3.4.14 | SAR11G3_RS04465 and SAR11G3_RS04460 | -
Dodecanoyl-[acyl-carrier protein]:malonyl-CoA C-acyltransferase(decarboxylating, oxoacyl- and enoyl-reducing) | NADH + 2 H+ + (2E)-Dodecenoyl-[acp] => NAD + Dodecanoyl-ACP | cytosol | 1.3.1.9, 2.3.1.86 | SAR11G3_RS01535 | -
dodecanoyl-[acyl-carrier-protein]:malonyl-[acyl-carrier-protein] C-acyltransferase (decarboxylating) | Dodecanoyl-ACP + Malonyl-acyl-carrierprotein- => CO2 + 3-oxotetradecanoyl-acp + ACP | cytosol | 2.3.1.179, 2.3.1.180, 2.3.1.41 | SAR11G3_RS01530 | -
(3R)-3-Hydroxytetradecanoyl-[acyl-carrier-protein]:NADP+ oxidoreductase | NADP + HMA <=> NADPH + 3-oxotetradecanoyl-acp | cytosol | 1.1.1.100, 2.3.1.85, 2.3.1.86 | SAR11G3_RS03805 and SAR11G3_RS04360 and SAR11G3_RS03855 | -
[Acyl-carrier-protein] acetyltransferase | CoA + H+ + hexadecanoyl-acp <=> Palmitoyl-CoA + ACP | cytosol | - | SAR11G3_RS04355 | -
Malonyl-CoA:[acyl-carrier-protein] S-malonyltransferase | H+ + Malonyl-CoA + ACP <=> CoA + Malonyl-acyl-carrierprotein- | cytosol | 2.3.1.39, 2.3.1.85, 2.3.1.86 | SAR11G3_RS04355 | -
butyryl-[acyl-carrier protein]:malonyl-[acyl-carrier-protein] C-acyltransferase (decarboxylating) | Butyryl-ACP + Malonyl-acyl-carrierprotein- => CO2 + 3-Oxohexanoyl-[acp] + ACP | cytosol | 2.3.1.179, 2.3.1.180, 2.3.1.41 | SAR11G3_RS01530 | -
(3R)-3-Hydroxyhexanoyl-[acyl-carrier-protein]:NADP+ oxidoreductase | NADP + D-3-Hydroxyhexanoyl-[acp] <=> NADPH + 3-Oxohexanoyl-[acp] | cytosol | 1.1.1.100, 2.3.1.85, 2.3.1.86 | SAR11G3_RS03805 and SAR11G3_RS04360 and SAR11G3_RS03855 | -
fatty-acyl-ACP synthase (n-C14:0ACP), mitochondrial | H2O + 2 NADP + CO2 + Myristoyl-ACP + ACP => 2 NADPH + 2 H+ + Dodecanoyl-ACP + Malonyl-acyl-carrierprotein- | cytosol | - | - | -
hexanoyl-[acyl-carrier protein]:malonyl-[acyl-carrier-protein] C-acyltransferase (decarboxylating) | H+ + Hexanoyl-ACP + Malonyl-acyl-carrierprotein- => CO2 + 3-oxooctanoyl-acp + ACP | cytosol | 2.3.1.179, 2.3.1.180, 2.3.1.41 | SAR11G3_RS01530 | -
(3R)-3-Hydroxyoctanoyl-[acyl-carrier-protein]:NADP+ oxidoreductase | NADP + (R)-3-Hydroxyoctanoyl-[acyl-carrier protein] <=> NADPH + H+ + 3-oxooctanoyl-acp | cytosol | 1.1.1.100, 2.3.1.85, 2.3.1.86 | SAR11G3_RS03805 and SAR11G3_RS04360 and SAR11G3_RS03855 | -
Decanoyl-[acyl-carrier protein]:malonyl-[acyl-carrier-protein] C-acyltransferase (decarboxylating) | Decanoyl-ACP + Malonyl-acyl-carrierprotein- => CO2 + 3-oxododecanoyl-acp + ACP | cytosol | 2.3.1.179, 2.3.1.180, 2.3.1.41 | SAR11G3_RS01530 | -
(3R)-3-Hydroxydodecanoyl-[acyl-carrier-protein]:NADP+ oxidoreductase | NADP + D-3-Hydroxydodecanoyl-[acp] <=> NADPH + 3-oxododecanoyl-acp | cytosol | 1.1.1.100, 2.3.1.85, 2.3.1.86 | SAR11G3_RS03805 and SAR11G3_RS04360 and SAR11G3_RS03855 | -
Acyl-[acyl-carrier-protein]:malonyl-[acyl-carrier-protein] C-acyltransferase (decarboxylating) | Malonyl-acyl-carrierprotein- + Acetyl-ACP => CO2 + Acetoacetyl-ACP + ACP | cytosol | 2.3.1.179, 2.3.1.180, 2.3.1.41 | SAR11G3_RS01530 | -
(3R)-3-Hydroxybutanoyl-[acyl-carrier protein]:NADP+ oxidoreductase | NADP + (R)-3-Hydroxybutanoyl-[acyl-carrier protein] <=> NADPH + Acetoacetyl-ACP | cytosol | 1.1.1.100, 2.3.1.85, 2.3.1.86 | SAR11G3_RS03805 and SAR11G3_RS04360 and SAR11G3_RS03855 | -
Tetradecanoyl-[acyl-carrier protein]:malonyl-[acyl-carrier-protein] C-acyltransferase (decarboxylating) | Myristoyl-ACP + Malonyl-acyl-carrierprotein- => CO2 + 3-oxohexadecanoyl-acp + ACP | cytosol | 2.3.1.179, 2.3.1.180, 2.3.1.41 | SAR11G3_RS01530 | -
(3R)-3-Hydroxypalmitoyl-[acyl-carrier-protein]:NADP+ oxidoreductase | NADP + R-3-hydroxypalmitoyl-acyl-carrierprotein- <=> NADPH + 3-oxohexadecanoyl-acp | cytosol | 1.1.1.100, 2.3.1.85, 2.3.1.86 | SAR11G3_RS03805 and SAR11G3_RS04360 and SAR11G3_RS03855 | -
Octanoyl-[acyl-carrier protein]:malonyl-[acyl-carrier-protein] C-acyltransferase (decarboxylating) | Octanoyl-ACP + Malonyl-acyl-carrierprotein- => CO2 + 3-oxodecanoyl-acp + ACP | cytosol | 2.3.1.179, 2.3.1.180, 2.3.1.41 | SAR11G3_RS01530 | -
(3R)-3-Hydroxydecanoyl-[acyl-carrier-protein]:NADP+ oxidoreductase | NADP + (R)-3-Hydroxydecanoyl-[acyl-carrier protein] <=> NADPH + H+ + 3-oxodecanoyl-acp | cytosol | 1.1.1.100, 2.3.1.85, 2.3.1.86 | SAR11G3_RS03805 and SAR11G3_RS04360 and SAR11G3_RS03855 | -
Decanoyl-[acyl-carrier protein]:malonyl-CoA C-acyltransferase(decarboxylating, oxoacyl- and enoyl-reducing) | NADH + 2 H+ + (2E)-Decenoyl-[acp] => NAD + Decanoyl-ACP | cytosol | 1.3.1.9, 2.3.1.86 | SAR11G3_RS01535 | -
Butyryl-[acyl-carrier protein]:malonyl-CoA C-acyltransferase(decarboxylating, oxoacyl- and enoyl-reducing) | NADH + 2 H+ + But-2-enoyl-[acyl-carrier protein] => NAD + Butyryl-ACP | cytosol | 1.3.1.9, 2.3.1.86 | SAR11G3_RS01535 | -
rxn07579 | NADH + H+ + (2E)-Octadecenoyl-[acp] <=> NAD + Stearoyl-[acyl-carrier protein] | cytosol | 1.3.1.-, 1.3.1.9 | SAR11G3_RS01535 | -
Octanoyl-[acyl-carrier protein]:malonyl-CoA C-acyltransferase(decarboxylating, oxoacyl- and enoyl-reducing) | NADH + H+ + (2E)-Octenoyl-[acp] => NAD + Octanoyl-ACP | cytosol | 1.3.1.9, 2.3.1.86 | SAR11G3_RS01535 | -
Hexadecanoyl-[acyl-carrier protein]:malonyl-CoA C-acyltransferase(decarboxylating, oxoacyl- and enoyl-reducing) | NADH + H+ + (2E)-Hexadecenoyl-[acp] => NAD + hexadecanoyl-acp | cytosol | 1.3.1.9, 2.3.1.86 | SAR11G3_RS01535 | -
Tetradecanoyl-[acyl-carrier protein]:malonyl-CoA C-acyltransferase(decarboxylating, oxoacyl- and enoyl-reducing) | NADH + 2 H+ + (2E)-Tetradecenoyl-[acp] => NAD + Myristoyl-ACP | cytosol | 1.3.1.9, 2.3.1.86 | SAR11G3_RS01535 | -
Hexanoyl-[acyl-carrier protein]:malonyl-CoA C-acyltransferase(decarboxylating, oxoacyl- and enoyl-reducing) | NADH + H+ + (2E)-Hexenoyl-[acp] => NAD + Hexanoyl-ACP | cytosol | 1.3.1.9, 2.3.1.86 | SAR11G3_RS01535 | -
Myristicoyl-CoA desaturase (n-C14:0CoA -> n-C14:1CoA) | 2 H2O + NADP + Tetradecenoyl-CoA => NADPH + O2 + 2 H+ + Myristoyl-CoA | cytosol | - | - | -